One subsystem of Aliivibrio_sp__A21_bc65__testmultiplegenomes_RAST_fbamodel_SEED_model (TheMEMOLab/SalmonMicrobialGenomeAtlas_SMGA), a genome-scale metabolic model of Aliivibrio sp.: 13 reactions and 16 genes.
The model file names no subsystems; reactions are grouped by the subsystem or pathway that their identifiers have in BiGG, VMH, KEGG or MetaCyc, so a group may be only a fragment of its pathway.

reaction | equation | compartment | EC | gene rule | PMID
N Acetylneuraminate pyruvate lyase N acetyl D mannosamine forming | Neu5Ac ⇌ Pyruvate + N-Acetyl-D-mannosamine | cytosol_0 | 2.7.1.59, 4.1.3.3, 4.2.1.66 | Aliivibrio_sp._A21_bc65__testmultiplegenomes.RAST.CDS.1505 | -
ATP:N-acyl-D-mannosamine 6-phosphotransferase | ATP + N-Acetyl-D-mannosamine → ADP + H+ + N-Acetylmannosamine 6-phosphate | cytosol_0 | 2.7.1.60 | Aliivibrio_sp._A21_bc65__testmultiplegenomes.RAST.CDS.1501 | -
N-Acetyl-D-glucosamine 6-phosphate 2-epimerase | N-Acetyl-D-glucosamine 6-phosphate ⇌ N-Acetylmannosamine 6-phosphate | cytosol_0 | 5.1.3.9 | Aliivibrio_sp._A21_bc65__testmultiplegenomes.RAST.CDS.1502 | -
N acetylmuramate 6 phosphate hydro lyase N acetyl D glucosamine 6 phosphate forming | H2O + MurNAc 6-phosphate ⇌ H+ + D-Lactate + N-Acetyl-D-glucosamine 6-phosphate | cytosol_0 | 4.2.1.126 | Aliivibrio_sp._A21_bc65__testmultiplegenomes.RAST.CDS.1028 | -
N-Acetyl-D-glucosamine-6-phosphate amidohydrolase | H2O + N-Acetyl-D-glucosamine 6-phosphate ⇌ Acetate + D-Glucosamine phosphate | cytosol_0 | 3.5.1.25 | Aliivibrio_sp._A21_bc65__testmultiplegenomes.RAST.CDS.1503 or Aliivibrio_sp._A21_bc65__testmultiplegenomes.RAST.CDS.1347 | -
D glucosamine 6 phosphate aminohydrolase ketol isomerizing | H2O + D-Glucosamine phosphate → NH3 + D-fructose-6-phosphate | cytosol_0 | 3.5.99.6 | Aliivibrio_sp._A21_bc65__testmultiplegenomes.RAST.CDS.2450 | -
D-Glucosamine 1-phosphate 1,6-phosphomutase | D-Glucosamine1-phosphate ⇌ D-Glucosamine phosphate | cytosol_0 | 5.4.2.10 | Aliivibrio_sp._A21_bc65__testmultiplegenomes.RAST.CDS.1674 | -
UDP-N-acetylmuramate:NADP+ oxidoreductase | NADP + UDP-MurNAc ⇌ NADPH + H+ + UDP-N-acetylglucosamine enolpyruvate | cytosol_0 | 1.1.1.158, 1.3.1.98 | Aliivibrio_sp._A21_bc65__testmultiplegenomes.RAST.CDS.2390 | -
chitobiose N acetylglucosaminohydrolase | H2O + Chitobiose → 2 N-Acetyl-D-glucosamine | cytosol_0 | 3.2.1.52 | Aliivibrio_sp._A21_bc65__testmultiplegenomes.RAST.CDS.3161 or Aliivibrio_sp._A21_bc65__testmultiplegenomes.RAST.CDS.3960 or Aliivibrio_sp._A21_bc65__testmultiplegenomes.RAST.CDS.2661 or Aliivibrio_sp._A21_bc65__testmultiplegenomes.RAST.CDS.2212 | -
ATP:N-acetyl-D-glucosamine 6-phosphotransferase | ATP + N-Acetyl-D-glucosamine → ADP + H+ + N-Acetyl-D-glucosamine 6-phosphate | cytosol_0 | 2.7.1.59 | Aliivibrio_sp._A21_bc65__testmultiplegenomes.RAST.CDS.663 | -
Acetyl-CoA:D-glucosamine-1-phosphate N-acetyltransferase | Acetyl-CoA + D-Glucosamine1-phosphate → CoA + H+ + N-Acetyl-D-glucosamine1-phosphate | cytosol_0 | 2.3.1.157 | Aliivibrio_sp._A21_bc65__testmultiplegenomes.RAST.CDS.2264 and Aliivibrio_sp._A21_bc65__testmultiplegenomes.RAST.CDS.2264 | -
UTP:N-acetyl-alpha-D-glucosamine-1-phosphate uridylyltransferase | UTP + N-Acetyl-D-glucosamine1-phosphate → PPi + UDP-N-acetylglucosamine | cytosol_0 | 2.7.7.23 | Aliivibrio_sp._A21_bc65__testmultiplegenomes.RAST.CDS.2264 and Aliivibrio_sp._A21_bc65__testmultiplegenomes.RAST.CDS.2264 | -
Phosphoenolpyruvate UDP N acetyl D glucosamine 1 carboxyvinyl transferase | UDP-N-acetylglucosamine + Phosphoenolpyruvate → Phosphate + UDP-N-acetylglucosamine enolpyruvate | cytosol_0 | 2.5.1.7 | Aliivibrio_sp._A21_bc65__testmultiplegenomes.RAST.CDS.1792 | -

Genes: Aliivibrio_sp._A21_bc65__testmultiplegenomes.RAST.CDS.1505, Aliivibrio_sp._A21_bc65__testmultiplegenomes.RAST.CDS.1503, Aliivibrio_sp._A21_bc65__testmultiplegenomes.RAST.CDS.1347, Aliivibrio_sp._A21_bc65__testmultiplegenomes.RAST.CDS.1028, Aliivibrio_sp._A21_bc65__testmultiplegenomes.RAST.CDS.1501, Aliivibrio_sp._A21_bc65__testmultiplegenomes.RAST.CDS.2450, Aliivibrio_sp._A21_bc65__testmultiplegenomes.RAST.CDS.1502, Aliivibrio_sp._A21_bc65__testmultiplegenomes.RAST.CDS.2390, Aliivibrio_sp._A21_bc65__testmultiplegenomes.RAST.CDS.1792, Aliivibrio_sp._A21_bc65__testmultiplegenomes.RAST.CDS.3161, Aliivibrio_sp._A21_bc65__testmultiplegenomes.RAST.CDS.3960, Aliivibrio_sp._A21_bc65__testmultiplegenomes.RAST.CDS.2661, Aliivibrio_sp._A21_bc65__testmultiplegenomes.RAST.CDS.2212, Aliivibrio_sp._A21_bc65__testmultiplegenomes.RAST.CDS.2264, Aliivibrio_sp._A21_bc65__testmultiplegenomes.RAST.CDS.663, Aliivibrio_sp._A21_bc65__testmultiplegenomes.RAST.CDS.1674

Subsystem: Amino sugar and nucleotide sugar metabolism